EMBL GEMs Alteromonas australica H 17: Anaplerotic Reactions
Organism: Alteromonas australica H 17
7 reactions and 9 genes.
The model file names no subsystems; reactions are grouped by the subsystem or pathway that their identifiers have in BiGG, VMH, KEGG or MetaCyc, so a group may be only a fragment of its pathway.

1. Isocitrate lyase (ICL), EC 4.1.3.1
   Isocitrate → Glyoxylate + Succinate  (cytosol)
   Genes: EP13_RS12840

2. Malate synthase (MALS), EC 2.3.3.9
   Acetyl-CoA + Glyoxylate + H2O → Coenzyme A + H+ + L-Malate  (cytosol)
   Genes: EP13_RS12850

3. Malic enzyme (NAD) (ME1), EC 1.1.1.39
   L-Malate + Nicotinamide adenine dinucleotide → CO2 + Nicotinamide adenine dinucleotide - reduced + Pyruvate  (cytosol)
   Genes: EP13_RS02240 or EP13_RS16590

4. Inorganic diphosphatase (PPA), EC 3.6.1.1
   H2O + Diphosphate → H+ + 2 Phosphate  (cytosol)
   Genes: ppa or surE or ppx

5. Inorganic triphosphatase (PPA2), EC 3.6.1.25
   H2O + Inorganic triphosphate → H+ + Phosphate + Diphosphate  (cytosol)
   Genes: surE or ppx

6. Phosphoenolpyruvate carboxylase (PPC), EC 4.1.1.31
   CO2 + H2O + Phosphoenolpyruvate → H+ + Oxaloacetate + Phosphate  (cytosol)
   Genes: ppc

7. Phosphoenolpyruvate carboxykinase (PPCK), EC 4.1.1.49
   ATP + Oxaloacetate → ADP + CO2 + Phosphoenolpyruvate  (cytosol)
   Genes: EP13_RS18140